Chorismate biosynthesis in Gemmobacter lutimaris

Class: Metabolic intermediate biosynthesis. Proteins placed by automatic annotation (unreviewed entries).

Sub-pathway: chorismate from D-erythrose 4-phosphate and phosphoenolpyruvate
Step 2 of 7: 3-dehydroquinate synthase (EC 4.2.3.4). Genes: aroB (D2N39_00010, A0A398C1M6)
  7-phospho-2-dehydro-3-deoxy-D-arabino-heptonate = 3-dehydroquinate + phosphate [RHEA:21968]
Step 3 of 7: 3-dehydroquinate dehydratase (EC 4.2.1.10). Genes: aroQ (D2N39_02670, A0A398BSM5)
  3-dehydroquinate = 3-dehydroshikimate + H2O [RHEA:21096]
Step 4 of 7: shikimate dehydrogenase (NADP(+)) (EC 1.1.1.25). Genes: aroE (D2N39_15135, A0A398BUP1)
  shikimate + NADP(+) = 3-dehydroshikimate + NADPH + H(+) [RHEA:17737]
Step 5 of 7: shikimate kinase (EC 2.7.1.71). Genes: aroK (D2N39_00015, A0A398BUG5)
  shikimate + ATP = 3-phosphoshikimate + ADP + H(+) [RHEA:13121]
Step 6 of 7: 3-phosphoshikimate 1-carboxyvinyltransferase (EC 2.5.1.19). Genes: aroA (D2N39_10950, A0A398BMN4)
  3-phosphoshikimate + phosphoenolpyruvate = 5-O-(1-carboxyvinyl)-3-phosphoshikimate + phosphate [RHEA:21256]
Step 7 of 7: chorismate synthase (EC 4.2.3.5). Genes: aroC (D2N39_05065, A0A398BX79)
  5-O-(1-carboxyvinyl)-3-phosphoshikimate = chorismate + phosphate [RHEA:21020]
